Pyrimidine synthesis in Paraclostridium bifermentans MHMC 14
Subsystem of AGORA2 Paraclostridium bifermentans MHMC 14, a genome-scale metabolic model of Paraclostridium bifermentans MHMC 14, version 2.01. It holds 22 reactions and 18 genes.
Reactions are grouped by the subsystem they have in other AGORA2 strains.

- 2 ATP + L-glutamine + H2O + Bicarbonate -> 2 ADP + Carbamoyl phosphate + L-glutamate + 2 H+ + phosphate in the cytoplasm. Carbamoyl-Phosphate Synthase (Glutamine-Hydrolysing) (EC 6.3.5.5), encoded by Paraclostridium_bifermentans_MHMC_14__.RAST.CDS.3105 and Paraclostridium_bifermentans_MHMC_14__.RAST.CDS.3106.
- L-aspartate + Carbamoyl phosphate -> N-Carbamoyl-L-aspartate + H+ + phosphate in the cytoplasm. aspartate carbamoyltransferase (EC 2.1.3.2), encoded by Paraclostridium_bifermentans_MHMC_14__.RAST.CDS.2007.
- (S)-dihydroorotate + H2O <-> N-Carbamoyl-L-aspartate + H+ in the cytoplasm. Dihydroorotase (EC 3.5.2.3), encoded by Paraclostridium_bifermentans_MHMC_14__.RAST.CDS.2006.
- (S)-dihydroorotate + Ubiquinone-8 -> Orotate + Ubiquinol-8 in the cytoplasm. dihydoorotic acid dehydrogenase (quinone8) (EC 1.3.5.2), encoded by Paraclostridium_bifermentans_MHMC_14__.RAST.CDS.2005 and (Paraclostridium_bifermentans_MHMC_14__.RAST.CDS.2004 or Paraclostridium_bifermentans_MHMC_14__.RAST.CDS.2765).
- Orotate + 5-Phospho-alpha-D-ribose 1-diphosphate -> Orotidine 5-phosphate + Diphosphate in the cytoplasm. Orotidine-5-phosphate pyrophosphate phosphoribosyltransferase (EC 2.4.2.10), encoded by Paraclostridium_bifermentans_MHMC_14__.RAST.CDS.2003.
- H+ + Orotidine 5-phosphate -> CO2 + UMP in the cytoplasm. Orotidine-5-Phosphate Decarboxylase (EC 4.1.1.23), encoded by Paraclostridium_bifermentans_MHMC_14__.RAST.CDS.3107.
- (S)-dihydroorotate + Menaquinone 8 -> Menaquinol 8 + Orotate in the cytoplasm. dihydroorotic acid (menaquinone-8) (EC 1.3.5.2), encoded by (Paraclostridium_bifermentans_MHMC_14__.RAST.CDS.2004 or Paraclostridium_bifermentans_MHMC_14__.RAST.CDS.2765) and Paraclostridium_bifermentans_MHMC_14__.RAST.CDS.2005.
- ATP + Uridine -> ADP + H+ + UMP in the cytoplasm. Uridine Kinase (ATP:Uridine) (EC 2.7.1.213, 2.7.1.48), encoded by Paraclostridium_bifermentans_MHMC_14__.RAST.CDS.2231 or Paraclostridium_bifermentans_MHMC_14__.RAST.CDS.509.
- Cytidine + dCTP -> CMP + dCDP + H+ in the cytoplasm. cytidine kinase (dCTP:Cytidine) (EC 2.7.1.48), encoded by Paraclostridium_bifermentans_MHMC_14__.RAST.CDS.2231.
- Cytidine + dUTP -> CMP + dUDP + H+ in the cytoplasm. cytidine kinase (dUTP:Cytidine) (EC 2.7.1.48), encoded by Paraclostridium_bifermentans_MHMC_14__.RAST.CDS.2231.
- Cytidine + dATP -> CMP + dADP + H+ in the cytoplasm. cytidine kinase (dATP:Cytidine) (EC 2.7.1.48), encoded by Paraclostridium_bifermentans_MHMC_14__.RAST.CDS.2231.
- Cytidine + dGTP -> CMP + dGDP + H+ in the cytoplasm. cytidine kinase (dGTP:Cytidine) (EC 2.7.1.48), encoded by Paraclostridium_bifermentans_MHMC_14__.RAST.CDS.2231.
- Cytidine + dTTP -> CMP + dTDP + H+ in the cytoplasm. cytidine kinase (dTTP:Cytidine) (EC 2.7.1.48), encoded by Paraclostridium_bifermentans_MHMC_14__.RAST.CDS.2231.
- GTP + Uridine -> GDP + H+ + UMP in the cytoplasm. uridine kinase (GTP:Uridine) (EC 2.7.1.48), encoded by Paraclostridium_bifermentans_MHMC_14__.RAST.CDS.2231 or Paraclostridium_bifermentans_MHMC_14__.RAST.CDS.509.
- ITP(3-) + Uridine -> H+ + IDP(3-) + UMP in the cytoplasm. uridine kinase (ITP:Uridine) (EC 2.7.1.48), encoded by Paraclostridium_bifermentans_MHMC_14__.RAST.CDS.2231 or Paraclostridium_bifermentans_MHMC_14__.RAST.CDS.509.
- Uridine + UTP -> H+ + UDP + UMP in the cytoplasm. uridine kinase (UTP:Uridine) (EC 2.7.1.48), encoded by Paraclostridium_bifermentans_MHMC_14__.RAST.CDS.2231.
- dCTP + Uridine -> dCDP + H+ + UMP in the cytoplasm. uridine kinase (dCTP:Uridine) (EC 2.7.1.48), encoded by Paraclostridium_bifermentans_MHMC_14__.RAST.CDS.2231.
- dUTP + Uridine -> dUDP + H+ + UMP in the cytoplasm. uridine kinase (dUTP:Uridine) (EC 2.7.1.48), encoded by Paraclostridium_bifermentans_MHMC_14__.RAST.CDS.2231.
- dATP + Uridine -> dADP + H+ + UMP in the cytoplasm. uridine kinase (dATP:Uridine) (EC 2.7.1.48), encoded by Paraclostridium_bifermentans_MHMC_14__.RAST.CDS.2231.
- dGTP + Uridine -> dGDP + H+ + UMP in the cytoplasm. uridine kinase (dGTP:Uridine) (EC 2.7.1.48), encoded by Paraclostridium_bifermentans_MHMC_14__.RAST.CDS.2231.
- dTTP + Uridine -> dTDP + H+ + UMP in the cytoplasm. uridine kinase (dTTP:Uridine) (EC 2.7.1.48), encoded by Paraclostridium_bifermentans_MHMC_14__.RAST.CDS.2231.
- alpha-D-Ribose 5-phosphate + uracil <-> H2O + Pseudouridine 5-phosphate in the cytoplasm. yUMP synthetase (EC 4.2.1.70), encoded by ((Paraclostridium_bifermentans_MHMC_14__.RAST.CDS.1101 or Paraclostridium_bifermentans_MHMC_14__.RAST.CDS.671) and Paraclostridium_bifermentans_MHMC_14__.RAST.CDS.2979) or (unknown gene and Paraclostridium_bifermentans_MHMC_14__.RAST.CDS.774 and unknown gene and Paraclostridium_bifermentans_MHMC_14__.RAST.CDS.520 and (Paraclostridium_bifermentans_MHMC_14__.RAST.CDS.2494 or Paraclostridium_bifermentans_MHMC_14__.RAST.CDS.2153) and unknown gene).